Organism: Frederiksenia canicola HPA 21, genome GCF_011455495.1 (Gammaproteobacteria); 2 of 6 orthologous groups of one pathway present.

- GdhA, Glutamate dehydrogenase (COG0334; EC 1.4.1.2;EC 1.4.1.4): A4G17_RS08840 (WP_123955953.1, 445 aa)
  L-glutamate + NAD(+) + H2O = 2-oxoglutarate + NH4(+) + NADH + H(+); L-glutamate + NADP(+) + H2O = 2-oxoglutarate + NH4(+) + NADPH + H(+)
- GlnA, Glutamine synthetase (COG0174; EC 6.3.1.2): A4G17_RS03325 (WP_123957535.1, 473 aa)
  L-glutamate + NH4(+) + ATP = L-glutamine + ADP + phosphate + H(+)
Not found in this genome: GltB1 (COG0067), GltB2 (COG0069), GltB3 (COG0070), GltD (COG0493)

Pathway or system: Glutamine biosynthesis.
